A KEGG organism pathway
Organism: Auritidibacter ignavus (Prokaryotes > Bacteria > Actinomycetota > Auritidibacter)
Genes are placed on KEGG's reference pathway by orthology. The organism may not use every step.
Only part of this genome's gene assignments is listed here.

## Reactions
* Succinate + Quinone => Fumarate + Hydroquinone. Quinone + Succinate <=> Hydroquinone + Fumarate (R02164, EC 1.3.5.1). Catalysed by succinate dehydrogenase flavoprotein subunit: sdhA (QDX25_06335); succinate dehydrogenase iron-sulfur subunit: QDX25_06340; succinate dehydrogenase cytochrome b subunit: sdhC (QDX25_06325).

## Other genes on the map
* QDX25_03930: cytochrome ubiquinol oxidase subunit I [K00425; EC 7.1.1.7]
* cydB (QDX25_03925): cytochrome d ubiquinol oxidase subunit II [K00426; EC 7.1.1.7]
* QDX25_08700: inorganic diphosphatase [K01507; EC 3.6.1.1]
* atpB (QDX25_00980): F-type H+-transporting ATPase subunit a [K02108]
* QDX25_00990: F0F1 ATP synthase subunit B [K02109]
* atpA (QDX25_01000): F0F1 ATP synthase subunit alpha [K02111; EC 7.1.2.2, 7.2.2.1]
* atpD (QDX25_01010): F0F1 ATP synthase subunit beta [K02112; EC 7.1.2.2, 7.2.2.1]
* QDX25_02655: heme o synthase [K02257; EC 2.5.1.141]
* QDX25_02665: COX15/CtaA family protein [K02259; EC 1.17.99.9]
* ctaD (QDX25_03125): cytochrome c oxidase subunit I [K02274; EC 7.1.1.9]
* coxB (QDX25_03130): cytochrome c oxidase subunit II [K02275; EC 7.1.1.9]
* QDX25_03095: heme-copper oxidase subunit III [K02276; EC 7.1.1.9]
* QDX25_06260: FAD-dependent oxidoreductase [K03885; EC 1.6.5.9]
* QDX25_03100: c-type cytochrome [K03889; EC 7.1.1.8]
* QDX25_03105: Rieske 2Fe-2S domain-containing protein [K03890; EC 7.1.1.8]
* QDX25_03110: ubiquinol-cytochrome c reductase cytochrome b subunit [K03891; EC 7.1.1.8]
* ppk2 (QDX25_01595): polyphosphate kinase 2 [K22468; EC 2.7.4.34]
* QDX25_03120: cytochrome c oxidase subunit 4 [K27109; EC 7.1.1.9]

Name of this pathway: Oxidative phosphorylation - Auritidibacter ignavus
KEGG pathway aig00190
Class: Metabolism > Energy metabolism

## Modules complete in this genome
* Succinate dehydrogenase, prokaryotes (M00149)
* Cytochrome bc1 complex respiratory unit (M00151)
* Cytochrome c oxidase, prokaryotes (M00155)
* F-type ATPase, prokaryotes and chloroplasts (M00157)
